# alpha-Linolenic acid metabolism - Ottowia testudinis
KEGG pathway otd00592
Organism: Ottowia testudinis (Prokaryotes > Bacteria > Betaproteobacteria > Ottowia)
The steps and any description are KEGG's general ones. This genome's genes are matched to them by orthology.
Class: Metabolism > Lipid metabolism

[Reactions]
3-Oxo-OPC8-CoA => OPC6-CoA. OPC6-CoA + Acetyl-CoA <=> CoA + 3-Oxo-OPC8-CoA (R07891, EC 2.3.1.16). Catalysed by acetyl-CoA acyltransferase: J1M35_09765, J1M35_18645.
3-Oxo-OPC6-CoA => OPC4-CoA. OPC4-CoA + Acetyl-CoA <=> CoA + 3-Oxo-OPC6-CoA (R07895, EC 2.3.1.16). Catalysed by acetyl-CoA acyltransferase: J1M35_09765, J1M35_18645.
3-Oxo-OPC4-CoA => (+)-7-Isojasmonic acid CoA. (+)-7-Isojasmonic acid CoA + Acetyl-CoA <=> CoA + 3-Oxo-OPC4-CoA (R07899, EC 2.3.1.16). Catalysed by acetyl-CoA acyltransferase: J1M35_09765, J1M35_18645.

[Other genes on the map]
J1M35_02065: phospholipase
